Organism: Penicillium solitum. Proteins placed by automatic annotation (unreviewed entries).

Sub-pathway: 5-aminolevulinate from glycine
Step 1 of 1: 5-aminolevulinate synthase (EC 2.3.1.37). Genes: PENSOL_c011G02384 (A0A1V6R819)
  succinyl-CoA + glycine + H(+) = 5-aminolevulinate + CO2 + CoA [RHEA:12921]

Sub-pathway: coproporphyrinogen-III from 5-aminolevulinate
Step 1 of 4: porphobilinogen synthase (EC 4.2.1.24). Genes: PENSOL_c016G08893 (A0A1V6R4G0)
  2 5-aminolevulinate = porphobilinogen + 2 H2O + H(+) [RHEA:24064]
Step 2 of 4: hydroxymethylbilane synthase (EC 2.5.1.61). Genes: PENSOL_c017G02323 (A0A1V6R3X5)
  4 porphobilinogen + H2O = hydroxymethylbilane + 4 NH4(+) [RHEA:13185]
Step 4 of 4: uroporphyrinogen decarboxylase (EC 4.1.1.37). Genes: PENSOL_c002G08049 (A0A1V6RLP5)
  uroporphyrinogen III + 4 H(+) = coproporphyrinogen III + 4 CO2 [RHEA:19865]
  uroporphyrinogen I + 4 H(+) = coproporphyrinogen I + 4 CO2 [RHEA:31239]

Sub-pathway: protoporphyrin-IX from protoporphyrinogen-IX
Step 1 of 1: protoporphyrinogen oxidase (EC 1.3.3.4). Genes: PENSOL_c008G10464 (A0A1V6RBG2)
  protoporphyrinogen IX + 3 O2 = protoporphyrin IX + 3 H2O2 [RHEA:25576]

Not placed at a step:
Other members. Genes: PENSOL_c024G04715 (A0A1V6R078), PENSOL_c003G01366 (A0A1V6RK94)

Pathway: protoporphyrin-IX biosynthesis (porphyrin-containing compound metabolism) in Penicillium solitum.
